EMBL GEMs Actinokineospora inagensis DSM 44258: Purine and Pyrimidine Biosynthesis
Organism: Actinokineospora inagensis DSM 44258
23 reactions and 24 genes.
The model file names no subsystems; reactions are grouped by the subsystem or pathway that their identifiers have in BiGG, VMH, KEGG or MetaCyc, so a group may be only a fragment of its pathway.

1. Adenylosuccinate synthase (ADSS), EC 6.3.4.4
   L-Aspartate + GTP + IMP → N6-(1,2-Dicarboxyethyl)-AMP + GDP + 2 H+ + Phosphate  (cytosol)
   Genes: WP_026423450.1

2. Adenylsuccinate lyase (ADSL1r), EC 4.3.2.2
   N6-(1,2-Dicarboxyethyl)-AMP ⇌ AMP + Fumarate  (cytosol)
   Genes: WP_026423432.1

3. Adenylosuccinate lyase (ADSL2r), EC 4.3.2.2
   (S)-2-[5-Amino-1-(5-phospho-D-ribosyl)imidazole-4-carboxamido]succinate ⇌ 5-Amino-1-(5-Phospho-D-ribosyl)imidazole-4-carboxamide + Fumarate  (cytosol)
   Genes: WP_026423432.1

4. Phosphoribosylaminoimidazolecarboxamide formyltransferase (AICART), EC 2.1.2.3
   10-Formyltetrahydrofolate + 5-Amino-1-(5-Phospho-D-ribosyl)imidazole-4-carboxamide ⇌ 5-Formamido-1-(5-phospho-D-ribosyl)imidazole-4-carboxamide + 5,6,7,8-Tetrahydrofolate  (cytosol)
   Genes: WP_026422485.1

5. IMP cyclohydrolase (IMPC), EC 3.5.4.10
   H2O + IMP ⇌ 5-Formamido-1-(5-phospho-D-ribosyl)imidazole-4-carboxamide  (cytosol)
   Genes: WP_026422485.1

6. Phosphoribosylglycinamide formyltransferase (GARFT), EC 2.1.2.2
   10-Formyltetrahydrofolate + N1-(5-Phospho-D-ribosyl)glycinamide ⇌ N2-Formyl-N1-(5-phospho-D-ribosyl)glycinamide + H+ + 5,6,7,8-Tetrahydrofolate  (cytosol)
   Genes: WP_084467486.1

7. Phosphoribosylformylglycinamidine synthase (PRFGS), EC 6.3.5.3
   ATP + N2-Formyl-N1-(5-phospho-D-ribosyl)glycinamide + L-Glutamine + H2O → ADP + 2-(Formamido)-N1-(5-phospho-D-ribosyl)acetamidine + L-Glutamate + H+ + Phosphate  (cytosol)
   Genes: WP_026423410.1 and WP_026423411.1

8. Phosphoribosylaminoimidazole synthase (PRAIS), EC 6.3.3.1
   ATP + 2-(Formamido)-N1-(5-phospho-D-ribosyl)acetamidine → ADP + 5-amino-1-(5-phospho-D-ribosyl)imidazole + 2 H+ + Phosphate  (cytosol)
   Genes: WP_026423215.1

9. Aspartate carbamoyltransferase (ASPCT), EC 2.1.3.2
   L-Aspartate + Carbamoyl phosphate → N-Carbamoyl-L-aspartate + H+ + Phosphate  (cytosol)
   Genes: WP_026424384.1 or WP_026425586.1

10. Dihydroorotase (DHORTS), EC 3.5.2.3
   (S)-Dihydroorotate + H2O ⇌ N-Carbamoyl-L-aspartate + H+  (cytosol)
   Genes: WP_026424383.1

11. CTP synthase (glutamine) (CTPS2), EC 6.3.4.2
   ATP + L-Glutamine + H2O + UTP → ADP + CTP + L-Glutamate + 2 H+ + Phosphate  (cytosol)
   Genes: WP_035305135.1

12. Dihydoorotic acid dehydrogenase (quinone8) (DHORD2)
   (S)-Dihydroorotate + Ubiquinone-8 → Orotate + Ubiquinol-8  (cytosol)
   Genes: WP_026424000.1

13. Orotate phosphoribosyltransferase (ORPT), EC 2.4.2.10
   Orotidine 5'-phosphate + Diphosphate ⇌ Orotate + 5-Phospho-alpha-D-ribose 1-diphosphate  (cytosol)
   Genes: WP_035304454.1

14. Glutamine phosphoribosyldiphosphate amidotransferase (GLUPRT), EC 2.4.2.14
   L-Glutamine + H2O + 5-Phospho-alpha-D-ribose 1-diphosphate → L-Glutamate + Diphosphate + 5-Phospho-beta-D-ribosylamine  (cytosol)
   Genes: WP_084467795.1

15. Phosphoribosylglycinamide synthase (PRAGSr), EC 6.3.4.13
   ATP + Glycine + 5-Phospho-beta-D-ribosylamine ⇌ ADP + N1-(5-Phospho-D-ribosyl)glycinamide + H+ + Phosphate  (cytosol)
   Genes: WP_026423443.1

16. GAR transformylase-T (GART), EC 2.1.2.-
   ATP + Formate + N1-(5-Phospho-D-ribosyl)glycinamide → ADP + N2-Formyl-N1-(5-phospho-D-ribosyl)glycinamide + H+ + Phosphate  (cytosol)
   Genes: WP_026422028.1

17. Dihydroorotic acid (menaquinone-8) (DHORD5)
   (S)-Dihydroorotate + Menaquinone 8 → Menaquinol 8 + Orotate  (cytosol)
   Genes: WP_026424000.1

18. Dihydoorotic acid dehydrogenase  irreversible (DHORDi), EC 1.3.99.11
   (S)-Dihydroorotate + O2 → Hydrogen peroxide + Orotate  (cytosol)
   Genes: WP_026424000.1

19. IMP dehydrogenase (IMPD), EC 1.1.1.205
   H2O + IMP + NAD+ → H+ + NADH + Xanthosine 5'-phosphate  (cytosol)
   Genes: WP_026425185.1 or (WP_026422414.1 and WP_026422454.1 and WP_026422455.1)

20. GMP synthase (GMPS), EC 6.3.5.2
   ATP + Ammonium + Xanthosine 5'-phosphate → AMP + GMP + 2 H+ + Diphosphate  (cytosol)
   Genes: WP_026421958.1

21. GMP synthase (GMPS2), EC 6.3.5.2
   ATP + L-Glutamine + H2O + Xanthosine 5'-phosphate → AMP + L-Glutamate + GMP + 2 H+ + Diphosphate  (cytosol)
   Genes: WP_026421958.1 or WP_026422480.1

22. Orotidine-5'-phosphate decarboxylase (OMPDC), EC 4.1.1.23
   H+ + Orotidine 5'-phosphate → CO2 + UMP  (cytosol)
   Genes: WP_026424379.1

23. Phosphoribosylaminoimidazolesuccinocarboxamide synthase (PRASCSi), EC 6.3.2.6
   5-amino-1-(5-phospho-D-ribosyl)imidazole-4-carboxylate + L-Aspartate + ATP → (S)-2-[5-Amino-1-(5-phospho-D-ribosyl)imidazole-4-carboxamido]succinate + ADP + H+ + Phosphate  (cytosol)
   Genes: WP_026423416.1